Pathway: O-Antigen nucleotide sugar biosynthesis - Achromobacter insolitus
KEGG pathway ais00541
Organism: Achromobacter insolitus (Prokaryotes > Bacteria > Betaproteobacteria > Achromobacter)
The steps and any description are KEGG's general ones. This genome's genes are matched to them by orthology.
Class: Metabolism > Glycan biosynthesis and metabolism

[dTDP-L-Rha biosynthesis, Glc-1P => dTDP-L-Rha (module M00793, complete in this genome)]
1. D-Glucose 1-phosphate => dTDP-glucose. dTTP + D-Glucose 1-phosphate <=> Diphosphate + dTDP-glucose (R02328, EC 2.7.7.24). Catalysed by glucose-1-phosphate thymidylyltransferase: BUW96_24810.
2. dTDP-glucose => dTDP-4-oxo-6-deoxy-D-glucose. dTDP-glucose <=> dTDP-4-oxo-6-deoxy-D-glucose + H2O (R06513, EC 4.2.1.46). Catalysed by dTDP-glucose 4,6-dehydratase: BUW96_24785.
3. dTDP-4-oxo-6-deoxy-D-glucose <=> dTDP-4-dehydro-beta-L-rhamnose (R06514, EC 5.1.3.13). Catalysed by dTDP-4-dehydrorhamnose 3,5-epimerase: BUW96_24585.
4. dTDP-4-dehydro-beta-L-rhamnose => dTDP-L-rhamnose. dTDP-L-rhamnose + NADP+ <=> dTDP-4-dehydro-beta-L-rhamnose + NADPH + H+ (R02777, EC 1.1.1.133). Catalysed by dTDP-4-dehydrorhamnose reductase: BUW96_24580.

[UDP-L-FucNAc biosynthesis, UDP-GlcNAc => UDP-L-FucNAc (module M00923, complete in this genome)]
1. UDP-N-acetyl-alpha-D-glucosamine => UDP-2-acetamido-2,6-dideoxy-beta-L-arabino-hexos-4-ulose. UDP-N-acetyl-alpha-D-glucosamine <=> UDP-2-acetamido-2,6-dideoxy-beta-L-arabino-hexos-4-ulose + H2O (R09697, EC 4.2.1.115). Catalysed by UDP-N-acetylglucosamine 4,6-dehydratase: BUW96_24740.
2. UDP-2-acetamido-2,6-dideoxy-beta-L-arabino-hexos-4-ulose <=> UDP-2-acetamido-2,6-dideoxy-beta-L-lyxo-4-hexulose (R12553, EC 1.1.1.367). Catalysed by UDP-2-acetamido-2,6-beta-L-arabino-hexul-4-ose reductase: BUW96_24745.
3. UDP-2-acetamido-2,6-dideoxy-beta-L-lyxo-4-hexulose => UDP-2-acetamido-2,6-dideoxy-beta-L-talose. UDP-2-acetamido-2,6-dideoxy-beta-L-lyxo-4-hexulose + NADPH + H+ <=> UDP-2-acetamido-2,6-dideoxy-beta-L-talose + NADP+ (R12552, EC 1.1.1.367). Catalysed by UDP-2-acetamido-2,6-beta-L-arabino-hexul-4-ose reductase: BUW96_24745.
4. UDP-2-acetamido-2,6-dideoxy-beta-L-talose <=> UDP-N-acetyl-beta-L-fucosamine (R10676, EC 5.1.3.28). Catalysed by UDP-N-acetyl-L-fucosamine synthase: BUW96_24750.

[UDP-GalNAcA biosynthesis, UDP-GlcNAc => UDP-GalNAcA (module M01036, complete in this genome)]
1. UDP-N-acetyl-alpha-D-glucosamine => UDP-N-acetyl-2-amino-2-deoxy-D-glucuronate. UDP-N-acetyl-alpha-D-glucosamine + 2 NAD+ + H2O <=> UDP-N-acetyl-2-amino-2-deoxy-D-glucuronate + 2 NADH + 2 H+ (R00421, EC 1.1.1.136). Catalysed by UDP-N-acetyl-D-glucosamine/UDP-N-acetyl-D-galactosamine dehydrogenase: BUW96_06540, BUW96_16785, BUW96_26930.
2. UDP-N-acetyl-2-amino-2-deoxy-D-glucuronate <=> UDP-N-acetyl-D-galactosaminuronic acid (R08706, EC 5.1.3.45). Catalysed by UDP-N-acetylglucosamine/UDP-N-acetyl-alpha-D-glucosaminouronate 4-epimerase: BUW96_16780.
3. From the substrate of step 1: UDP-N-acetyl-alpha-D-glucosamine <=> UDP-N-acetyl-D-galactosamine (R00418, EC 5.1.3.7). Catalysed by UDP-N-acetylglucosamine/UDP-N-acetyl-alpha-D-glucosaminouronate 4-epimerase: BUW96_16780.
4. UDP-N-acetyl-D-galactosamine => UDP-N-acetyl-D-galactosaminuronic acid. UDP-N-acetyl-D-galactosamine + 2 NAD+ + H2O <=> UDP-N-acetyl-D-galactosaminuronic acid + 2 NADH + 2 H+ (R06894, EC 1.1.1.-). Catalysed by UDP-N-acetyl-D-glucosamine/UDP-N-acetyl-D-galactosamine dehydrogenase: BUW96_06540, BUW96_16785, BUW96_26930.

[GDP-L-Fuc biosynthesis, GDP-Man => GDP-L-Fuc (module M01016, complete in this genome)]
1. GDP-mannose => GDP-4-dehydro-6-deoxy-D-mannose. GDP-mannose <=> GDP-4-dehydro-6-deoxy-D-mannose + H2O (R00888, EC 4.2.1.47). Catalysed by GDPmannose 4,6-dehydratase: BUW96_11640.
2. GDP-4-dehydro-6-deoxy-D-mannose => GDP-L-fucose. GDP-L-fucose + NADP+ <=> GDP-4-dehydro-6-deoxy-D-mannose + NADPH + H+ (R05692, EC 1.1.1.271). Catalysed by GDP-L-fucose synthase: BUW96_11645.

[UDP-ManNAc3NAcA biosynthesis, UDP-GlcNAc => UDP-ManNAc3NAcA (module M01035, partly present)]
1. UDP-N-acetyl-alpha-D-glucosamine => UDP-N-acetyl-2-amino-2-deoxy-D-glucuronate. Reaction R00421 (BUW96_06540, BUW96_16785, BUW96_26930), as in step 1 of module M01036.
2. UDP-N-acetyl-2-amino-2-deoxy-D-glucuronate => UDP-2-acetamido-2-deoxy-alpha-D-ribo-hex-3-uluronate. UDP-N-acetyl-2-amino-2-deoxy-D-glucuronate + NAD+ <=> UDP-2-acetamido-2-deoxy-alpha-D-ribo-hex-3-uluronate + NADH + H+ (R10140, EC 1.1.1.335). Catalysed by UDP-N-acetyl-2-amino-2-deoxyglucuronate dehydrogenase: BUW96_24710.
3. UDP-2-acetamido-2-deoxy-alpha-D-ribo-hex-3-uluronate => UDP-2-acetamido-3-amino-2,3-dideoxy-alpha-D-glucuronate. UDP-2-acetamido-2-deoxy-alpha-D-ribo-hex-3-uluronate + L-Glutamate <=> UDP-2-acetamido-3-amino-2,3-dideoxy-alpha-D-glucuronate + 2-Oxoglutarate (R10141, EC 2.6.1.98). Catalysed by UDP-2-acetamido-2-deoxy-ribo-hexuluronate aminotransferase: BUW96_24720.
4. UDP-2-acetamido-3-amino-2,3-dideoxy-alpha-D-glucuronate => UDP-2,3-diacetamido-2,3-dideoxy-alpha-D-glucuronate. Acetyl-CoA + UDP-2-acetamido-3-amino-2,3-dideoxy-alpha-D-glucuronate <=> CoA + UDP-2,3-diacetamido-2,3-dideoxy-alpha-D-glucuronate (R10100, EC 2.3.1.201). Catalysed by UDP-2-acetamido-3-amino-2,3-dideoxy-glucuronate N-acetyltransferase: BUW96_24715.
5. UDP-2,3-diacetamido-2,3-dideoxy-alpha-D-glucuronate => UDP-2,3-diacetamido-2,3-dideoxy-alpha-D-mannuronate. Reaction R09600. No gene is listed for this step.

[Further reactions]
  UDP-glucose => UDP-glucuronate. UDP-glucose + H2O + 2 NAD+ <=> UDP-glucuronate + 2 NADH + 2 H+ (R00286, EC 1.1.1.22). Catalysed by UDPglucose 6-dehydrogenase: BUW96_26910.
  CDP-4-dehydro-6-deoxy-D-glucose => CDP-4-dehydro-3,6-dideoxy-D-glucose. CDP-4-dehydro-3,6-dideoxy-D-glucose + NAD+ + H2O <=> CDP-4-dehydro-6-deoxy-D-glucose + NADH + H+ (R03391, EC 1.17.1.1). Catalysed by CDP-4-dehydro-6-deoxyglucose reductase, E3: BUW96_01125, BUW96_12455, BUW96_27270, BUW96_08720.
  CDP-4-dehydro-6-deoxy-D-glucose => CDP-4-dehydro-3,6-dideoxy-D-glucose. CDP-4-dehydro-3,6-dideoxy-D-glucose + NADP+ + H2O <=> CDP-4-dehydro-6-deoxy-D-glucose + NADPH + H+ (R03392, EC 1.17.1.1). Catalysed by CDP-4-dehydro-6-deoxyglucose reductase, E3: BUW96_01125, BUW96_12455, BUW96_27270, BUW96_08720.
  UDP-N-acetyl-alpha-D-glucosamine <=> UDP-N-acetyl-D-mannosamine (R00420, EC 5.1.3.14). Catalysed by UDP-N-acetylglucosamine 2-epimerase (non-hydrolysing): BUW96_17950.
  D-Mannose 1-phosphate <=> GDP-mannose. GTP + D-Mannose 1-phosphate <=> Diphosphate + GDP-mannose (R00885, EC 2.7.7.13). Catalysed by mannose-1-phosphate guanylyltransferase / mannose-6-phosphate isomerase: BUW96_11630.
  D-Glucose 1-phosphate <=> UDP-glucose. UTP + D-Glucose 1-phosphate <=> Diphosphate + UDP-glucose (R00289, EC 2.7.7.9). Catalysed by UTP--glucose-1-phosphate uridylyltransferase: BUW96_20705, BUW96_12735.
  N-Acetyl-alpha-D-glucosamine 1-phosphate => UDP-N-acetyl-alpha-D-glucosamine. UTP + N-Acetyl-alpha-D-glucosamine 1-phosphate <=> Diphosphate + UDP-N-acetyl-alpha-D-glucosamine (R00416, EC 2.7.7.23). Catalysed by bifunctional UDP-N-acetylglucosamine pyrophosphorylase / glucosamine-1-phosphate N-acetyltransferase: BUW96_26900.

[Other genes on the map]
  BUW96_11595: UDP-glucose 4-epimerase GalE [K01784; EC 5.1.3.2]

[Modules complete in this genome]
  CMP-KDO biosynthesis, ribulose-5P => CMP-KDO (M00063)
  ADP-LDmanHep biosynthesis, sedoheptulose-7P => ADP-LDmanHep (M00064)
  dTDP-L-Rha biosynthesis, Glc-1P => dTDP-L-Rha (M00793)
  UDP-L-FucNAc biosynthesis, UDP-GlcNAc => UDP-L-FucNAc (M00923)
  GDP-L-Fuc biosynthesis, GDP-Man => GDP-L-Fuc (M01016)
  UDP-GalNAcA biosynthesis, UDP-GlcNAc => UDP-GalNAcA (M01036)
